Organism: Boechera stricta
Source: PlantRegMap
Method: promoter motif matches that lie in conserved elements or pass the FunTFBS conservation filter

Targets with a functional binding site (FunTFBS) (16):
Bostr.28625s0009, Bostr.7867s1301, Bostr.26833s0933, Bostr.15697s0198, Bostr.0556s0745, Bostr.6864s0257, Bostr.0556s0753, Bostr.25542s0018, Bostr.7867s1451, Bostr.10040s0111, Bostr.28625s0126, Bostr.0597s0141, Bostr.7867s0425, Bostr.30057s0088, Bostr.25463s0270, Bostr.10199s0095

Targets with a motif in a conserved element (61):
Bostr.0556s0353, Bostr.0556s0493, Bostr.0556s0563, Bostr.0568s0041, Bostr.0568s0042, Bostr.0568s0315, Bostr.0568s0400, Bostr.10273s0386, Bostr.10273s0413, Bostr.10689s0005, Bostr.12659s0062, Bostr.12659s0180, Bostr.13158s0088, Bostr.1460s0035, Bostr.15774s0078, Bostr.15774s0145, Bostr.15774s0180, Bostr.15774s0181, Bostr.17016s0010, Bostr.18473s0129, Bostr.19046s0042, Bostr.19046s0051, Bostr.19424s0083, Bostr.20055s0054, Bostr.20129s0086,
Bostr.22252s0239, Bostr.22252s0290, Bostr.23794s0014, Bostr.23794s0076, Bostr.23794s0122, Bostr.25219s0350, Bostr.25993s0296, Bostr.25993s0364, Bostr.26326s0074, Bostr.26326s0081, Bostr.26527s0341, Bostr.26833s0089, Bostr.26833s0753, Bostr.27991s0180, Bostr.28243s0001, Bostr.28625s0306, Bostr.29505s0024, Bostr.2983s0191, Bostr.30275s0269, Bostr.30275s0297, Bostr.30275s0347, Bostr.3359s0027, Bostr.3640s0032, Bostr.4824s0074, Bostr.6251s0096,
Bostr.6864s0145, Bostr.7128s0269, Bostr.7128s0484, Bostr.7200s0097, Bostr.7867s0281, Bostr.7867s0705, Bostr.7867s0835, Bostr.7867s0836, Bostr.7867s1539, Bostr.7867s1610, Bostr.9345s0009

Regulon: Bostr.0124s0004 targets
